Organism: Hydrococcus rivularis NIES-593. Proteins placed by automatic annotation (unreviewed entries).

Sub-pathway: L-threonine from L-aspartate
Step 1 of 5: aspartate kinase (EC 2.7.2.4). Genes: NIES593_18165 (A0A1U7HAQ1)
  L-aspartate + ATP = 4-phospho-L-aspartate + ADP [RHEA:23776]
Step 2 of 5: aspartate-semialdehyde dehydrogenase (EC 1.2.1.11). Genes: asd (NIES593_15695, A0A1U7HD21)
  L-aspartate 4-semialdehyde + phosphate + NADP(+) = 4-phospho-L-aspartate + NADPH + H(+) [RHEA:24284]
Step 3 of 5: homoserine dehydrogenase (EC 1.1.1.3). Genes: NIES593_10970 (A0A1U7HHA5)
  L-homoserine + NADP(+) = L-aspartate 4-semialdehyde + NADPH + H(+) [RHEA:15761]
Step 4 of 5: homoserine kinase (EC 2.7.1.39). Genes: thrB (NIES593_20945, A0A1U7H8K8)
  L-homoserine + ATP = O-phospho-L-homoserine + ADP + H(+) [RHEA:13985]
Step 5 of 5: threonine synthase (EC 4.2.3.1). Genes: NIES593_05175 (A0A1U7HNW8)
  O-phospho-L-homoserine + H2O = L-threonine + phosphate [RHEA:10840]

Pathway: L-threonine biosynthesis (amino-acid biosynthesis) in Hydrococcus rivularis NIES-593.
